Organism: Pararobbsia silviterrae. Proteins placed by automatic annotation (unreviewed entries).

Sub-pathway: L-homocysteine from S-adenosyl-L-homocysteine
Step 1 of 1: adenosylhomocysteinase (EC 3.13.2.1). Genes: ahcY (D7S86_00990, A0A494YEQ7)
  S-adenosyl-L-homocysteine + H2O = L-homocysteine + adenosine [RHEA:21708]

Pathway: L-homocysteine biosynthesis (amino-acid biosynthesis) in Pararobbsia silviterrae.
